Organism: Citrus clementina
Source: MapMan bin assignment (PLAZA 5.0)

Genes assigned to this bin (4):
- LOC18048031 (glutathione gamma-glutamylcysteinyltransferase 1)
- LOC18048036 (glutathione gamma-glutamylcysteinyltransferase 3)
- LOC18048035 (glutathione gamma-glutamylcysteinyltransferase 3)
- LOC18048037 (glutathione gamma-glutamylcysteinyltransferase 1)

MapMan bin: External stimuli response > toxic compounds > arsenic > glutathione-mediated detoxification > phytochelatin synthase (PCS)
Identifier: 26.7.2.3.1
Parent bin: External stimuli response > toxic compounds > arsenic > glutathione-mediated detoxification
